# Monobactam biosynthesis - Salinigranum rubrum
KEGG pathway srub00261
Organism: Salinigranum rubrum (Prokaryotes > Archaea > Methanobacteriota > Salinigranum)
Projected from a reference pathway through KEGG orthologs, so not all of it need apply to this organism.
Class: Metabolism > Biosynthesis of other secondary metabolites

Monobactams are beta-lactam antibiotics containing a monocyclic beta-lactam nucleus, which is structurally different from penicillin and cephalosporin core structures with another fused ring. This diagram shows biosynthesis of nocardicin A, a naturally occurring monobactam, via the pentapeptide formed by condensation of L-4-hydroxyphenylglycine (L-pHPG), L-arginine and L-serine. Other naturally occurring monobactams are also shown but the biosynthetic pathway is not yet fully characterized. Sulfazecin and other 3-aminomonobactamic acid derivatives are derived from serine or threonine, and tabtoxinine-beta-lactam is a phytotoxin. Aztreonam, a synthetic monobactam originally isolated as SQ 26,180 from Chromobacterium violaceum, is the first clinically used monobactam.

## Reactions
L-Aspartate => 4-Phospho-L-aspartate. ATP + L-Aspartate <=> ADP + 4-Phospho-L-aspartate (R00480, EC 2.7.2.4). Catalysed by aspartate kinase: C2R22_20610.
Pyruvate + L-Aspartate 4-semialdehyde => (2S,4S)-4-Hydroxy-2,3,4,5-tetrahydrodipicolinate. L-Aspartate 4-semialdehyde + Pyruvate <=> (2S,4S)-4-Hydroxy-2,3,4,5-tetrahydrodipicolinate + H2O (R10147, EC 4.3.3.7). Catalysed by 4-hydroxy-tetrahydrodipicolinate synthase: C2R22_08735, C2R22_07090, C2R22_24400.
(2S,4S)-4-Hydroxy-2,3,4,5-tetrahydrodipicolinate => 2,3,4,5-Tetrahydrodipicolinate. 2,3,4,5-Tetrahydrodipicolinate + NAD+ + H2O <=> (2S,4S)-4-Hydroxy-2,3,4,5-tetrahydrodipicolinate + NADH + H+ (R04198, EC 1.17.1.8). Catalysed by 4-hydroxy-tetrahydrodipicolinate reductase: dapB (C2R22_07085).
(2S,4S)-4-Hydroxy-2,3,4,5-tetrahydrodipicolinate => 2,3,4,5-Tetrahydrodipicolinate. 2,3,4,5-Tetrahydrodipicolinate + NADP+ + H2O <=> (2S,4S)-4-Hydroxy-2,3,4,5-tetrahydrodipicolinate + NADPH + H+ (R04199, EC 1.17.1.8). Catalysed by 4-hydroxy-tetrahydrodipicolinate reductase: dapB.

## Other genes on the map
asd (C2R22_11800): aspartate-semialdehyde dehydrogenase [K00133; EC 1.2.1.11]
